Glycerolipid metabolism - Populus trichocarpa (black cottonwood)
KEGG pathway pop00561
Organism: Populus trichocarpa (black cottonwood) (Eukaryotes > Plants > Eudicots > Willow family)
Projected from a reference pathway through KEGG orthologs, so not all of it need apply to this organism.
Class: Metabolism > Lipid metabolism

Triacylglycerol biosynthesis (module M00089, complete in this genome)
1. sn-Glycerol 3-phosphate => 1-Acyl-sn-glycerol 3-phosphate. sn-Glycerol 3-phosphate + Acyl-CoA <=> 1-Acyl-sn-glycerol 3-phosphate + CoA (R00851, EC 2.3.1.15). Catalysed by glycerol-3-phosphate O-acyltransferase: 18094119; glycerol-3-phosphate O-acyltransferase 3/4: 7472084, 7466817; glycerol-3-phosphate acyltransferase: 7481417, 7487969, 7458131, 7494089, 7464639, 7468048, 112324466.
2. 1-Acyl-sn-glycerol 3-phosphate => Phosphatidate. Phosphatidate + CoA <=> 1-Acyl-sn-glycerol 3-phosphate + Acyl-CoA (R02241, EC 2.3.1.51). Catalysed by 1-acyl-sn-glycerol-3-phosphate acyltransferase: 7465964; lysocardiolipin and lysophospholipid acyltransferase: 7456394, 7483774, 18104998, 127905801; lysophospholipid acyltransferase: 7490916, 7479259; lysophosphatidic acid acyltransferase / lysophosphatidylinositol acyltransferase: 7480052, 7482316, 7485457, 7484004; TAG lipase / steryl ester hydrolase / phospholipase A2 / LPA acyltransferase: 7464118, 7473582.
3. Phosphatidate => 1,2-Diacyl-sn-glycerol. Phosphatidate + H2O <=> 1,2-Diacyl-sn-glycerol + Orthophosphate (R02239, EC 3.1.3.4). Catalysed by phosphatidate phosphatase LPIN: 7467588, 18100636, 18104909; diacylglycerol diphosphate phosphatase / phosphatidate phosphatase: 7488376, 18099446, 7477450, 7459815, 7459816.
4. 1,2-Diacyl-sn-glycerol => Triacylglycerol. Triacylglycerol + CoA <=> 1,2-Diacyl-sn-glycerol + Acyl-CoA (R02251, EC 2.3.1.20). Catalysed by diacylglycerol O-acyltransferase 1: 18107695, 7484659; diacylglycerol O-acyltransferase 2, plant: 7454998; diacylglycerol O-acyltransferase 3, plant: 7496487, 7481443; diacylglycerol/phytol O-acyltransferase: 18098904, 7495816, 7473917, 7495818, 18107129, 18098903, 7473916, 18110994, 7495817.

Acylglycerol degradation (module M00098, complete in this genome)
1. Triacylglycerol => 1,2-Diacyl-sn-glycerol. Triacylglycerol + H2O <=> 1,2-Diacyl-sn-glycerol + Fatty acid (R02250, EC 3.1.1.3). Catalysed by TAG lipase / steryl ester hydrolase / phospholipase A2 / LPA acyltransferase: 7464118, 7473582.
2. 1,2-Diacyl-sn-glycerol => 1-Acylglycerol. 1,2-Diacyl-sn-glycerol + H2O <=> 1-Acylglycerol + Fatty acid (R02687, EC 3.1.1.3). Catalysed by TAG lipase / steryl ester hydrolase / phospholipase A2 / LPA acyltransferase: 7464118, 7473582.
3. 1-Acylglycerol => Glycerol. 1-Acylglycerol + H2O <=> Glycerol + Fatty acid (R01351, EC 3.1.1.23). Catalysed by acylglycerol lipase: 7457642, 7495253, 7454007, 18105592.

Sulfoquinovosyldiacylglycerol (SQDG) biosynthesis, glucose-1P => SQDG (module M01048, complete in this genome)
1. D-Glucose 1-phosphate => UDP-glucose. UTP + D-Glucose 1-phosphate <=> Diphosphate + UDP-glucose (R00289, EC 2.7.7.9). Catalysed by UTP---glucose-1-phosphate uridylyltransferase: 7490316.
2. UDP-glucose => UDP-6-sulfoquinovose. UDP-glucose + Sulfite <=> UDP-6-sulfoquinovose + H2O (R05775, EC 3.13.1.1). Catalysed by UDP-sulfoquinovose synthase: 7470695.
3. UDP-6-sulfoquinovose + 1,2-Diacyl-sn-glycerol => Sulfoquinovosyldiacylglycerol. UDP-6-sulfoquinovose + 1,2-Diacyl-sn-glycerol <=> Sulfoquinovosyldiacylglycerol + UDP (R06867). Catalysed by sulfoquinovosyltransferase: 7487460, 7468047.

Further reactions
* sn-Glycerol 3-phosphate => Glycerol. sn-Glycerol 3-phosphate + H2O <=> Glycerol + Orthophosphate (R00841, EC 3.1.3.21). Catalysed by (DL)-glycerol-3-phosphatase: 7488971.
* Glycerol => sn-Glycerol 3-phosphate. ATP + Glycerol <=> ADP + sn-Glycerol 3-phosphate (R00847, EC 2.7.1.30). Catalysed by glycerol kinase: 18096692.
* 1,2-Diacyl-sn-glycerol => Phosphatidate. ATP + 1,2-Diacyl-sn-glycerol <=> ADP + Phosphatidate (R02240, EC 2.7.1.107). Catalysed by diacylglycerol kinase (ATP): 7479175, 7490191, 7497406, 7484732, 7488999, 18095665, 7465998.
* 1,2-Diacyl-3-beta-D-galactosyl-sn-glycerol => Digalactosyl-diacylglycerol. 1,2-Diacyl-3-beta-D-galactosyl-sn-glycerol + UDP-alpha-D-galactose <=> Digalactosyl-diacylglycerol + UDP (R04469, EC 2.4.1.241). Catalysed by digalactosyldiacylglycerol synthase: 7464915, 7488093, 7497644.
* Digalactosyl-diacylglycerol => 1,2-Diacyl-3-beta-D-galactosyl-sn-glycerol. Digalactosyl-diacylglycerol + H2O <=> 1,2-Diacyl-3-beta-D-galactosyl-sn-glycerol + D-Galactose (R04470, EC 3.2.1.22). Catalysed by alpha-galactosidase: 7455509, 18107910, 7455227, 7459809, 7490809.
* 1,2-Diacyl-3-beta-D-galactosyl-sn-glycerol => 1,2-Diacyl-3-O-[beta-D-galactosyl-(1->6)-beta-D-galactosyl]-sn-glycerol. 2 1,2-Diacyl-3-beta-D-galactosyl-sn-glycerol <=> 1,2-Diacyl-3-O-[beta-D-galactosyl-(1->6)-beta-D-galactosyl]-sn-glycerol + 1,2-Diacyl-sn-glycerol (R04472, EC 2.4.1.184). Catalysed by galactolipid galactosyltransferase: 7468118.
* 1,2-Diacyl-sn-glycerol => 1,2-Diacyl-3-beta-D-galactosyl-sn-glycerol. UDP-alpha-D-galactose + 1,2-Diacyl-sn-glycerol <=> UDP + 1,2-Diacyl-3-beta-D-galactosyl-sn-glycerol (R02691, EC 2.4.1.46). Catalysed by 1,2-diacylglycerol 3-beta-galactosyltransferase: 7468702, 18111074, 7465432, 18099909.
* 1,2-Diacyl-sn-glycerol => Triacylglycerol. Phospholipid + 1,2-Diacyl-sn-glycerol <=> Lysophospholipid + Triacylglycerol (R05333, EC 2.3.1.158). Catalysed by phospholipid:diacylglycerol acyltransferase: 7475706, 7490955, 18098005.
* Glycerone => Glycerone phosphate. ATP + Glycerone <=> ADP + Glycerone phosphate (R01011, EC 2.7.1.29). Catalysed by triose/dihydroxyacetone kinase / FAD-AMP lyase (cyclizing): 18105587.
* D-Glyceraldehyde <=> D-Glycerate. D-Glyceraldehyde + NAD+ + H2O <=> D-Glycerate + NADH + H+ (R01752, EC 1.2.1.3). Catalysed by aldehyde dehydrogenase (NAD+): 7480051, 7466457, 7480157, 7481430, 7479170, 7460961, 7483487, 18095692, 7453761; aldehyde dehydrogenase family 7 member A1: 7475079, 7477690.
* D-Glycerate => 3-Phospho-D-glycerate. ATP + D-Glycerate <=> ADP + 3-Phospho-D-glycerate (R01514, EC 2.7.1.31). Catalysed by D-glycerate 3-kinase: 7490980, 18096853.
* Glycerol <=> D-Glyceraldehyde. Glycerol + NADP+ <=> D-Glyceraldehyde + NADPH + H+ (R01041, EC 1.1.1.2). Catalysed by alcohol dehydrogenase (NADP+): 7462627, 7471468, 7486524, 18106247, 7496647, 7487280.

Compounds on the reference map, across all species
UDP-glucose; Acyl-CoA; sn-Glycerol 3-phosphate; D-Glucose 1-phosphate; Glycerone phosphate; Glycerol; Fatty acid; Acyl-[acyl-carrier protein]; Glycerone; 3-Phospho-D-glycerate; D-Glycerate; Phosphatidate; Triacylglycerol; D-Glyceraldehyde; 2-Phospho-D-glycerate; 1,2-Diacyl-sn-glycerol; 1-Acyl-sn-glycerol 3-phosphate; 3-Hydroxypropanal; 1-Acylglycerol; Acyl phosphate; Propane-1,3-diol; 1,2-Diacyl-3-beta-D-galactosyl-sn-glycerol; 3-D-Glucosyl-1,2-diacylglycerol; 2-Acyl-3-O-(beta-D-galactosyl)-sn-glycerol; 1,2-Diacyl-3-[3-(alpha-D-N-acetylneuraminyl)-beta-D-galactosyl]-sn-glycerol; 3-beta-D-Galactosyl-sn-glycerol; Digalactosyl-diacylglycerol; Acyl1-monogalactosyl-diacylglycerol; Diglucosyldiacylglycerol; Glycerophosphoglycoglycerolipid; Lipoteichoic acid; 1,2-Diacyl-3-alpha-D-glucosyl-sn-glycerol; alpha-Kojibiosyldiacylglycerol; UDP-6-sulfoquinovose; Sulfoquinovosyldiacylglycerol; Glycerophosphoglycoglycerolipid; Lipoteichoic acid; 1,2-Diacyl-3-O-[beta-D-galactosyl-(1->6)-beta-D-galactosyl]-sn-glycerol

Modules complete in this genome
* Acylglycerol degradation (M00098)
* Triacylglycerol biosynthesis (M00089)
* Sulfoquinovosyldiacylglycerol (SQDG) biosynthesis, glucose-1P => SQDG (M01048)

Related pathways
* Glycolysis / Gluconeogenesis; Fatty acid degradation; Glycerophospholipid metabolism
